A KEGG organism pathway
Organism: Bacteroides ovatus (Prokaryotes > Bacteria > Bacteroidota > Bacteroides)
The steps and any description are KEGG's general ones. This genome's genes are matched to them by orthology.

Genes
* Bovatus_04615: preprotein translocase subunit SecA [K03070; EC 7.4.2.8]
* lepB_1 (Bovatus_03431): Signal peptidase I [K03100; EC 3.4.21.89]
* lepB_2 (Bovatus_03432): Signal peptidase I [K03100; EC 3.4.21.89]
* Bovatus_00820: lipoprotein signal peptidase [K03101; EC 3.4.23.36]
* ffh (Bovatus_01684): Signal recognition particle protein [K03106; EC 3.6.5.4]
* ftsY (Bovatus_00726): fused signal recognition particle receptor [K03110]
* tatC2 (Bovatus_04352): sec-independent protein translocase protein TatC [K03118]
* yidC (Bovatus_01138): YidC/Oxa1 family membrane protein insertase [K03217]

The pathway described above: Protein export - Bacteroides ovatus
KEGG pathway boa03060
Class: Genetic Information Processing > Folding, sorting and degradation

The protein export is the active transport of proteins from the cytoplasm to the exterior of the cell, or to the periplasmic compartment in Gram-negative bacteria. The sec dependent pathway is the general protein export system that transports newly synthesized proteins into or across the cell membrane. The translocation channel is formed from a conserved trimeric membrane protein complex, called the Sec61/SecY complex. The twin-arginine translocation (Tat) pathway is another protein transport system that transports folded proteins in bacteria, archaea, and chloroplasts. Many Tat systems comprise three functionally different membrane proteins, TatA, TatB, and TatC, but TatA and TatE seem to have overlapping functions, with TatA having by far the more important role.
